AGORA2 Bifidobacterium thermacidophilum subsp thermacidophilum DSM 15837, a genome-scale metabolic model of Bifidobacterium thermacidophilum subsp thermacidophilum DSM 15837: subsystems with one or two reactions

1. 4-Hydroxybutanoate:NAD+ oxidoreductase, EC 1.1.1.61
   4-Hydroxybutanoate + Nicotinamide adenine dinucleotide <=> proton + Nicotinamide adenine dinucleotide - reduced + Succinic semialdehyde  (cytosol)
   Genes: g.239981.CDS.1753
Subsystem: Butanoate metabolism

1. 4-Nitrophenyl phosphate phosphohydrolase, EC 3.1.3.1, 3.1.3.2, 3.1.3.41
   4-nitrophenyl phosphate(2-) + Water => proton + hydrogenphosphate + 4-Hydroxynitrobenzene, p-Nitrophenol  (cytosol)
   Genes: g.239981.CDS.880
Subsystem: Aminobenzoate degradation

1. Acetyl Coenzyme A Acp Transacylase, EC 2.3.1.38
   acyl carrier protein + Acetyl-CoA <=> Acetyl-ACP + Coenzyme A  (cytosol)
Subsystem: Fatty acid oxidation

1. adenosylmethionine-8-amino-7-oxononanoate transaminase, EC 2.6.1.62
   8-Amino-7-oxononanoate + S-Adenosyl-L-methionine <=> S-Adenosyl-4-methylthio-2-oxobutanoate + 7,8-Diaminononanoate  (cytosol)
   Genes: g.239981.CDS.1269 or g.239981.CDS.1761
2. biotin-carboxyl-carrier-protein:carbon-dioxide ligase (ADP-forming)
   Holocarboxylase (biotin covalent bound to Lys residue of apoC) + ATP + Bicarbonate => ADP + Carboxybiotin-carboxyl-carrier protein + proton + hydrogenphosphate  (cytosol)
   Genes: (g.239981.CDS.458 or g.239981.CDS.944) and unknown gene and (g.239981.CDS.944 or g.239981.CDS.458) and unknown gene
Subsystem: Biotin metabolism

1. Alanyl Aminopeptidase (Cys-Gly), EC 3.4.11.1, 3.4.11.2, 3.4.11.23, 3.4.13.-, 3.4.13.18
   L-cysteinylglycine + Water => L-cysteine + Glycine  (cytosol)
   Genes: g.239981.CDS.284 or g.239981.CDS.1128
Subsystem: Glutathione metabolism

1. 4-carboxymuconolactone decarboxylase, EC 4.1.1.44
   2-Carboxy-2,5-dihydro-5-oxofuran-2-acetate + proton => 5-Oxo-4,5-dihydrofuran-2-acetate + Carbon dioxide  (cytosol)
   Genes: g.239981.CDS.140
Subsystem: Benzoate degradation

1. Glucose-1-Phosphate Thymidylyltransferase, EC 2.7.7.24
   dTTP + D-Glucose 1-phosphate + proton => dTDP-glucose(2-) + Diphosphate  (cytosol)
   Genes: g.239981.CDS.1428
2. DTDPglucose 4, 6-Dehydratase, EC 4.2.1.46
   dTDP-glucose(2-) => dTDP-4-dehydro-6-deoxy-alpha-D-glucose(2-) + Water  (cytosol)
   Genes: g.239981.CDS.1593
Subsystem: Nucleotide sugar metabolism

1. galactarate dehydratase, EC 4.2.1.42
   D-Galactarate => 5-Dehydro-4-deoxy-D-glucarate + Water  (cytosol)
   Genes: g.239981.CDS.1593
Subsystem: Ascorbate and aldarate metabolism

1. glutamyl-tRNA reductase, EC 1.2.1.70
   L-Glutamyl-tRNA(Glu) + proton + Nicotinamide adenine dinucleotide phosphate - reduced => L-Glutamate 1-semialdehyde + Nicotinamide adenine dinucleotide phosphate + tRNA (Glu)  (cytosol)
2. Glutamyl-tRNA synthetase, EC 6.1.1.17
   ATP + L-glutamate + tRNA (Glu) => AMP + L-Glutamyl-tRNA(Glu) + Diphosphate  (cytosol)
   Genes: g.239981.CDS.1101
Subsystem: tRNA Charging

1. GTP Cyclohydrolase I, EC 3.5.4.16
   GTP + Water => 7,8-dihydroneopterin 3-triphosphate(4-) + Formate + proton  (cytosol)
   Genes: g.239981.CDS.180
Subsystem: Tetrahydrobiopterin metabolism

1. Carboxylic Acid Dissociation, EC 4.2.1.1
   Carbon dioxide + Water <=> proton + Bicarbonate  (cytosol)
   Genes: g.239981.CDS.1270 or g.239981.CDS.1817
Subsystem: Miscellaneous

1. Sialidase, Cytosol (Neu2)
   GT1b + Water => N-acetylneuraminate + GD1b  (cytosol)
   Genes: g.239981.CDS.1043 or g.239981.CDS.1311
Subsystem: O-glycan degradation

1. Inorganic Diphosphatase, EC 3.6.1.1
   Water + Diphosphate => proton + 2 hydrogenphosphate  (cytosol)
   Genes: g.239981.CDS.640
Subsystem: Oxidative phosphorylation

1. Retinol Dehydrogenase (All-Trans), EC 1.1.1.1, 1.1.1.105
   Nicotinamide adenine dinucleotide + All-trans-Retinol <=> proton + Nicotinamide adenine dinucleotide - reduced + All-trans-Retinal  (cytosol)
   Genes: g.239981.CDS.254
Subsystem: Vitamin A metabolism

1. RE1944, EC 2.3.1.65
   ATP + Lipoate <=> lipoyl-AMP(1-) + Diphosphate  (cytosol)
   Genes: g.239981.CDS.1230
Subsystem: Lipoate metabolism

1. Selanocystathionine Beta-Synthase, EC 4.2.1.22
   Selenohomocysteine + L-serine => Water + Selenocystathionine  (cytosol)
   Genes: g.239981.CDS.485
Subsystem: Selenoamino acid metabolism

1. hydrogen peroxide reductase (thioredoxin), EC 1.11.1.7
   Hydrogen peroxide + Reduced thioredoxin => 2 Water + Oxidized thioredoxin  (cytosol)
   Genes: g.239981.CDS.1551
Subsystem: ROS detoxification

1. Thioredoxin reductase (EC 1.8.1.9)
   proton + Nicotinamide adenine dinucleotide phosphate - reduced + Oxidized thioredoxin <=> Nicotinamide adenine dinucleotide phosphate + Reduced thioredoxin  (cytosol)
   Genes: g.239981.CDS.1306
2. Thiosulfate thiol sulfurtransferase
   2 Reduced glutathione + thiosulfate(2-) <=> Oxidized glutathione + Hydrogen sulfide + Sulfite  (cytosol)
   Genes: g.239981.CDS.642
Subsystem: Sulfur metabolism

1. Alcohol Dehydrogenase Bile Acid Biosynthesis
   Nicotinamide adenine dinucleotide + 5beta-cholestane-3alpha,7alpha,26-triol <=> proton + Nicotinamide adenine dinucleotide - reduced + 3alpha,7alpha-dihydroxy-5beta-cholestan-26-al  (cytosol)
   Genes: g.239981.CDS.254
Subsystem: Bile acid synthesis